Organism: Manihot esculenta
Source: CassavaCyc table of unknown date (computationally predicted pathway/genome database)

Reaction steps:
1. UDP-α-D-glucose + cis-zeatin => H+ + cis-zeatin-9-N-glucoside + UDP (EC 2.4.1)
   enzyme: cis-zeatin UDP glycosyltransferase, encoded by Manes.07G123300, Manes.10G020500
2. UDP-α-D-glucose + kinetin => H+ + kinetin-9-N-glucoside + UDP (EC 2.4.1)
   enzyme: kinetin UDP glycosyltransferase, encoded by Manes.07G123300, Manes.10G020500
3. UDP-α-D-glucose + benzyladenine => H+ + benzyladenine-9-N-glucoside + UDP (EC 2.4.1)
   enzyme: benzyladenine UDP glycosyltransferase, encoded by Manes.07G123300, Manes.10G020500
4. UDP-α-D-glucose + N6-dimethylallyladenine => H+ + isopentenyladenine-9-N-glucoside + UDP (EC 2.4.1)
   enzyme: isopentenyladenine UDP glycosyltransferase, encoded by Manes.07G123300, Manes.10G020500
5. UDP-α-D-glucose + dihydrozeatin => H+ + dihydrozeatin-9-N-glucoside + UDP (EC 2.4.1)
   enzyme: dihydrozeatin UDP glycosyltransferase, encoded by Manes.07G123300, Manes.10G020500
6. UDP-α-D-glucose + trans-zeatin => H+ + trans-zeatin-9-N-glucoside + UDP (EC 2.4.1)
   enzyme: trans-zeatin UDP glycosyltransferase, encoded by Manes.07G123300, Manes.10G020500

Genes (2): Manes.07G123300, Manes.10G020500

The pathway described above is: cytokinins 9-N-glucoside biosynthesis

Identifier: PWY-2901
Pathway class: Cytokinin Biosynthesis; Metabolic Clusters
Evidence in the reference record: experimental
References: PMID 15342621

Summary (from the reference record of this pathway):
Several types of cytokinins conjugation exist which render cytokinins inactive. When plants are subjected to high levels of cytokinin application, high levels of N-glucosides are detected. In contrast to the O-glucosides, the 7-N- and 9-N-glucosides are resistant to glucosidases, and this feature, together with their accimilation in the plant, has led to the suggestion that N-glucosylation is involved in detoxification [PMID 15342621].
